Pyruvate metabolism - Streptomyces pactum
KEGG pathway spac00620
Organism: Streptomyces pactum (Prokaryotes > Bacteria > Actinomycetota > Streptomyces)
The steps and any description are KEGG's general ones. This genome's genes are matched to them by orthology.
Class: Metabolism > Carbohydrate metabolism

## Pyruvate oxidation, pyruvate => acetyl-CoA (module M00307, complete in this genome)
(1) Pyruvate + Thiamin diphosphate => 2-(alpha-Hydroxyethyl)thiamine diphosphate. Pyruvate + Thiamin diphosphate <=> 2-(alpha-Hydroxyethyl)thiamine diphosphate + CO2 (R00014, EC 1.2.4.1). Catalysed by pyruvate dehydrogenase E1 component: B1H29_25540, B1H29_26435.
(2) 2-(alpha-Hydroxyethyl)thiamine diphosphate + Enzyme N6-(lipoyl)lysine <=> [Dihydrolipoyllysine-residue acetyltransferase] S-acetyldihydrolipoyllysine + Thiamin diphosphate (R03270, EC 1.2.4.1). Catalysed by pyruvate dehydrogenase E1 component: B1H29_25540, B1H29_26435.
(3) [Dihydrolipoyllysine-residue acetyltransferase] S-acetyldihydrolipoyllysine <=> Acetyl-CoA + Enzyme N6-(dihydrolipoyl)lysine. Acetyl-CoA + Enzyme N6-(dihydrolipoyl)lysine <=> CoA + [Dihydrolipoyllysine-residue acetyltransferase] S-acetyldihydrolipoyllysine (R02569, EC 2.3.1.12). Catalysed by pyruvate dehydrogenase E2 component (dihydrolipoyllysine-residue acetyltransferase): B1H29_26445.
- Alternative to steps 1-3: Pyruvate => Acetyl-CoA. Pyruvate + CoA + NAD+ <=> Acetyl-CoA + CO2 + NADH + H+ (R00209, EC 1.2.1.104). Catalysed by pyruvate dehydrogenase E1 component: B1H29_25540, B1H29_26435; dihydrolipoyl dehydrogenase: B1H29_26450; pyruvate dehydrogenase E2 component (dihydrolipoyllysine-residue acetyltransferase): B1H29_26445. Alternatively: 2 Reduced ferredoxin + Acetyl-CoA + CO2 + 2 H+ <=> 2 Oxidized ferredoxin + Pyruvate + CoA (R01196, EC 1.2.7.11). Catalysed by 2-oxoglutarate/2-oxoacid ferredoxin oxidoreductase subunit alpha: B1H29_15400; 2-oxoglutarate/2-oxoacid ferredoxin oxidoreductase subunit beta: B1H29_15405.
(4) Enzyme N6-(dihydrolipoyl)lysine <=> Enzyme N6-(lipoyl)lysine. Enzyme N6-(dihydrolipoyl)lysine + NAD+ <=> Enzyme N6-(lipoyl)lysine + NADH + H+ (R07618, EC 1.8.1.4). Catalysed by dihydrolipoyl dehydrogenase: B1H29_26450.

## Phosphate acetyltransferase-acetate kinase pathway, acetyl-CoA => acetate (module M00579, complete in this genome)
(1) Acetyl-CoA <=> Acetyl phosphate. Acetyl-CoA + Orthophosphate <=> CoA + Acetyl phosphate (R00230, EC 2.3.1.8). Catalysed by phosphate acetyltransferase: B1H29_11455.
(2) Acetyl phosphate <=> Acetate. ATP + Acetate <=> ADP + Acetyl phosphate (R00315, EC 2.7.2.1). Catalysed by acetate kinase: B1H29_11460.

## CAM (Crassulacean acid metabolism), dark (module M00168, complete in this genome)
(1) Phosphoenolpyruvate + CO2 => Oxaloacetate. Orthophosphate + Oxaloacetate <=> H2O + Phosphoenolpyruvate + CO2 (R00345, EC 4.1.1.31). Catalysed by phosphoenolpyruvate carboxylase: B1H29_21830.
(2) Oxaloacetate <=> (S)-Malate. (S)-Malate + NAD+ <=> Oxaloacetate + NADH + H+ (R00342, EC 1.1.1.37). Catalysed by malate dehydrogenase: B1H29_14330.

## Further reactions
- Pyruvate <=> Phosphoenolpyruvate. ATP + Pyruvate + Orthophosphate <=> AMP + Phosphoenolpyruvate + Diphosphate (R00206, EC 2.7.9.1). Catalysed by pyruvate, orthophosphate dikinase: B1H29_25030.
- Phosphoenolpyruvate => Pyruvate. ATP + Pyruvate <=> ADP + Phosphoenolpyruvate (R00200, EC 2.7.1.40). Catalysed by pyruvate kinase: B1H29_11465, B1H29_27300.
- Acetyl phosphate => Acetate. Acetyl phosphate + H2O <=> Acetate + Orthophosphate (R00317, EC 3.6.1.7). Catalysed by acylphosphatase: B1H29_10685.
- Acetate <=> Acetyl adenylate. ATP + Acetate <=> Diphosphate + Acetyl adenylate (R00316, EC 6.2.1.1). Catalysed by acetyl-CoA synthetase: B1H29_07395, B1H29_17000.
- Acetyl adenylate <=> Acetyl-CoA. Acetyl adenylate + CoA <=> AMP + Acetyl-CoA (R00236, EC 6.2.1.1). Catalysed by acetyl-CoA synthetase: B1H29_07395, B1H29_17000.
- Acetyl-CoA => Acetoacetyl-CoA. 2 Acetyl-CoA <=> CoA + Acetoacetyl-CoA (R00238, EC 2.3.1.9). Catalysed by acetyl-CoA C-acetyltransferase: B1H29_05595, B1H29_11565, B1H29_15860, B1H29_22105.
- Acetyl-CoA => (S)-Malate. (S)-Malate + CoA <=> Acetyl-CoA + H2O + Glyoxylate (R00472, EC 2.3.3.9). Catalysed by malate synthase: B1H29_07165.
- (S)-Malate <=> Pyruvate. (S)-Malate + NAD+ <=> Pyruvate + CO2 + NADH + H+ (R00214, EC 1.1.1.38). Catalysed by malate dehydrogenase (oxaloacetate-decarboxylating): B1H29_12250, B1H29_22740.
- Pyruvate => Oxaloacetate. ATP + Pyruvate + HCO3- <=> ADP + Orthophosphate + Oxaloacetate (R00344, EC 6.4.1.1). Catalysed by pyruvate carboxylase: B1H29_02120.
- Pyruvate => Acetate. Pyruvate + Ubiquinone + H2O <=> Acetate + Ubiquinol + CO2 (R03145, EC 1.2.5.1). Catalysed by pyruvate dehydrogenase (quinone): B1H29_07610, B1H29_34335.
- Acetyl-CoA => Malonyl-CoA. ATP + Acetyl-CoA + HCO3- <=> ADP + Orthophosphate + Malonyl-CoA (R00742, EC 6.4.1.2). Catalysed by acetyl-CoA/propionyl-CoA/long-chain acyl-CoA carboxylase, biotin carboxylase, biotin carboxyl carrier protein: B1H29_13855.
- Acetyl-CoA => alpha-Isopropylmalate. alpha-Isopropylmalate + CoA <=> Acetyl-CoA + 3-Methyl-2-oxobutanoic acid + H2O (R01213, EC 2.3.3.13). Catalysed by 2-isopropylmalate synthase: B1H29_10975, B1H29_24850.
- (R)-Lactate <=> Pyruvate. (R)-Lactate + NAD+ <=> Pyruvate + NADH + H+ (R00704, EC 1.1.1.28). Catalysed by D-lactate dehydrogenase: B1H29_26760.
- Phosphoenolpyruvate => Pyruvate. Nucleoside triphosphate + Pyruvate <=> NDP + Phosphoenolpyruvate (R02320, EC 2.7.1.40). Catalysed by pyruvate kinase: B1H29_11465, B1H29_27300.
- Oxaloacetate <=> Phosphoenolpyruvate. GTP + Oxaloacetate <=> GDP + Phosphoenolpyruvate + CO2 (R00431, EC 4.1.1.32). Catalysed by phosphoenolpyruvate carboxykinase (GTP): B1H29_13600.
- Oxaloacetate <=> Phosphoenolpyruvate. ITP + Oxaloacetate <=> IDP + Phosphoenolpyruvate + CO2 (R00726, EC 4.1.1.32). Catalysed by phosphoenolpyruvate carboxykinase (GTP): B1H29_13600.
- (S)-Malate <=> Fumarate. (S)-Malate <=> Fumarate + H2O (R01082, EC 4.2.1.2). Catalysed by fumarate hydratase, class I: B1H29_13325; fumarate hydratase, class II: aspA (B1H29_13330).
- (S)-Lactate => Acetate. (S)-Lactate + Oxygen <=> Acetate + CO2 + H2O (R00319, EC 1.13.12.4). Catalysed by lactate 2-monooxygenase: B1H29_03260.
- Ethanol <=> Acetaldehyde. Ethanol + NADP+ <=> Acetaldehyde + NADPH + H+ (R00746, EC 1.1.1.2). Catalysed by alcohol dehydrogenase (NADP+): B1H29_13780, B1H29_20555.
- Acetaldehyde <=> Acetate. Acetaldehyde + NAD+ + H2O <=> Acetate + NADH + H+ (R00710, EC 1.2.1.3). Catalysed by aldehyde dehydrogenase (NAD+): B1H29_13905, B1H29_16780, B1H29_29010, B1H29_33520.
- Acetaldehyde <=> Acetate. Acetaldehyde + NADP+ + H2O <=> Acetate + NADPH + H+ (R00711, EC 1.2.1.-). Catalysed by aldehyde dehydrogenase: B1H29_32035.
- Ethanol <=> Acetaldehyde. Ethanol + NAD+ <=> Acetaldehyde + NADH + H+ (R00754, EC 1.1.1.1). Catalysed by S-(hydroxymethyl)glutathione dehydrogenase / alcohol dehydrogenase: B1H29_29015; alcohol dehydrogenase, propanol-preferring: B1H29_04860, B1H29_23840, B1H29_34055.
- (R)-S-Lactoylglutathione => (R)-Lactate. (R)-S-Lactoylglutathione + H2O <=> Glutathione + (R)-Lactate (R01736, EC 3.1.2.6). Catalysed by hydroxyacylglutathione hydrolase: B1H29_30075.

## Modules complete in this genome
- Phosphate acetyltransferase-acetate kinase pathway, acetyl-CoA => acetate (M00579)
- CAM (Crassulacean acid metabolism), dark (M00168)
- Pyruvate oxidation, pyruvate => acetyl-CoA (M00307)
